Organism: Thiohalomonas denitrificans. Proteins placed by automatic annotation (unreviewed entries).

Sub-pathway: isopentenyl diphosphate from 1-deoxy-D-xylulose 5-phosphate
Step 1 of 6: 1-deoxy-D-xylulose-5-phosphate reductoisomerase (EC 1.1.1.267). Genes: dxr (SAMN03097708_01207, A0A1G5Q2I1)
  2-C-methyl-D-erythritol 4-phosphate + NADP(+) = 1-deoxy-D-xylulose 5-phosphate + NADPH + H(+) [RHEA:13717]
Step 2 of 6: 2-C-methyl-D-erythritol 4-phosphate cytidylyltransferase (EC 2.7.7.60). Genes: ispD (SAMN03097708_01256, A0A1G5Q2K7)
  2-C-methyl-D-erythritol 4-phosphate + CTP + H(+) = 4-CDP-2-C-methyl-D-erythritol + diphosphate [RHEA:13429]
Step 3 of 6: 4-(cytidine 5'-diphospho)-2-C-methyl-D-erythritol kinase (EC 2.7.1.148). Genes: ispE (SAMN03097708_01541, A0A1G5Q8W2)
  4-CDP-2-C-methyl-D-erythritol + ATP = 4-CDP-2-C-methyl-D-erythritol 2-phosphate + ADP + H(+) [RHEA:18437]
Step 4 of 6: 2-C-methyl-D-erythritol 2,4-cyclodiphosphate synthase (EC 4.6.1.12). Genes: ispF (SAMN03097708_01257, A0A1G5Q434)
  4-CDP-2-C-methyl-D-erythritol 2-phosphate = 2-C-methyl-D-erythritol 2,4-cyclic diphosphate + CMP [RHEA:23864]
Step 5 of 6: (E)-4-hydroxy-3-methylbut-2-enyl-diphosphate synthase (flavodoxin) (EC 1.17.7.3). Genes: ispG (SAMN03097708_01140, A0A1G5Q0V6)
  (2E)-4-hydroxy-3-methylbut-2-enyl diphosphate + oxidized [flavodoxin] + H2O + 2 H(+) = 2-C-methyl-D-erythritol 2,4-cyclic diphosphate + reduced [flavodoxin] [RHEA:43604]
Step 6 of 6: 4-hydroxy-3-methylbut-2-enyl diphosphate reductase (EC 1.17.7.4). Genes: ispH (SAMN03097708_00546, A0A1G5PPT3)
  isopentenyl diphosphate + 2 oxidized [2Fe-2S]-[ferredoxin] + H2O = (2E)-4-hydroxy-3-methylbut-2-enyl diphosphate + 2 reduced [2Fe-2S]-[ferredoxin] + 2 H(+) [RHEA:24488]
  dimethylallyl diphosphate + 2 oxidized [2Fe-2S]-[ferredoxin] + H2O = (2E)-4-hydroxy-3-methylbut-2-enyl diphosphate + 2 reduced [2Fe-2S]-[ferredoxin] + 2 H(+) [RHEA:24825]

Pathway: isopentenyl diphosphate biosynthesis via DXP pathway (isoprenoid biosynthesis) in Thiohalomonas denitrificans.
